Ubiquinone biosynthesis in Bartonella callosciuri

Class: Cofactor biosynthesis. Proteins placed by automatic annotation (unreviewed entries).

Member: chorismate lyase (EC 4.1.3.40). Genes: ubiC (HNQ69_000301, A0A840NYN9)
  chorismate = 4-hydroxybenzoate + pyruvate [RHEA:16505]
Member: 4-hydroxybenzoate polyprenyltransferase (EC 2.5.1.39). Genes: ubiA (HNQ69_000630, A0A840NW71)
  all-trans-octaprenyl diphosphate + 4-hydroxybenzoate = 4-hydroxy-3-(all-trans-octaprenyl)benzoate + diphosphate [RHEA:27782]
Member: 2-methoxy-6-polyprenyl-1,4-benzoquinol methylase (EC 2.1.1.201); demethylmenaquinone methyltransferase (EC 2.1.1.163). Genes: ubiE (HNQ69_000903, A0A840P0F0)
  a 2-methoxy-6-(all-trans-polyprenyl)benzene-1,4-diol + S-adenosyl-L-methionine = a 5-methoxy-2-methyl-3-(all-trans-polyprenyl)benzene-1,4-diol + S-adenosyl-L-homocysteine + H(+) [RHEA:28286]
  a 2-demethylmenaquinol + S-adenosyl-L-methionine = a menaquinol + S-adenosyl-L-homocysteine + H(+) [RHEA:42640]
Member: 3-demethylubiquinol 3-O-methyltransferase (EC 2.1.1.64); 2-polyprenyl-6-hydroxyphenol methylase (EC 2.1.1.222). Genes: ubiG (HNQ69_000605, A0A840NPM8)
  a 3-demethylubiquinol + S-adenosyl-L-methionine = a ubiquinol + S-adenosyl-L-homocysteine + H(+) [RHEA:44380]
  a 3-(all-trans-polyprenyl)benzene-1,2-diol + S-adenosyl-L-methionine = a 2-methoxy-6-(all-trans-polyprenyl)phenol + S-adenosyl-L-homocysteine + H(+) [RHEA:31411]
Other members. Genes: HNQ69_000150 (A0A840NKA8), HNQ69_000902 (A0A840NM70), HNQ69_001377 (A0A840NQV9)
